Gut microbiome atlas model msp_1002: Arginine and proline metabolism
Organism: unclassified Ruminococcaceae (metagenomic species pangenome msp_1002)
16 reactions.
The model file names no subsystems; reactions are grouped by the subsystem or pathway that their identifiers have in BiGG, VMH, KEGG or MetaCyc, so a group may be only a fragment of its pathway.

reaction | equation | compartment | EC | gene rule | PMID
rxn00405: L-Arginine carboxy-lyase | L-Arginine + H+ → CO2 + Agmatine | cytosol | 4.1.1.19 | - | -
rxn00929: L-Proline:NAD+ 5-oxidoreductase | NAD + L-Proline ⇌ NADH + H+ + 1-Pyrroline-5-carboxylate | cytosol | 1.5.1.2 | - | -
rxn00931: L-Proline:NADP+ 5-oxidoreductase | NADP + L-Proline ⇌ NADPH + H+ + 1-Pyrroline-5-carboxylate | cytosol | 1.5.1.2 | - | -
rxn01637: N2-Acetyl-L-ornithine:2-oxoglutarate aminotransferase | 2-Oxoglutarate + N-Acetylornithine ⇌ L-Glutamate + 2-Acetamido-5-oxopentanoate | cytosol | 2.6.1.11 | - | -
rxn00179: ATP:L-glutamate 5-phosphotransferase | ATP + L-Glutamate + H+ ⇌ ADP + L-Glutamyl 5-phosphate | cytosol | 2.7.2.11 | - | -
rxn02373: L-Glutamate-5-semialdehyde:NADP+ 5-oxidoreductase (phosphorylationg) | NADP + Phosphate + L-Glutamate5-semialdehyde ⇌ NADPH + L-Glutamyl 5-phosphate | cytosol | 1.2.1.41 | - | -
rxn00192: Acetyl-CoA:L-glutamate N-acetyltransferase | Acetyl-CoA + L-Glutamate → CoA + H+ + N-Acetyl-L-glutamate | cytosol | 2.3.1.1 | - | -
rxn01636: N2-Acetyl-L-ornithine:L-glutamate N-acetyltransferase | L-Glutamate + N-Acetylornithine ⇌ Ornithine + N-Acetyl-L-glutamate | cytosol | 2.3.1.35 | - | -
rxn00470: L-Ornithine carboxy-lyase | Ornithine + H+ → CO2 + Putrescine | cytosol | 4.1.1.17 | - | -
rxn01019: Carbamoyl-phosphate:L-ornithine carbamoyltransferase | Ornithine + Carbamoylphosphate → Phosphate + 2 H+ + Citrulline | cytosol | 2.1.3.3 | - | -
rxn01917: ATP:N-acetyl-L-glutamate 5-phosphotransferase | ATP + H+ + N-Acetyl-L-glutamate ⇌ ADP + n-acetylglutamyl-phosphate | cytosol | 2.7.2.8 | - | -
rxn02465: N-Acetyl-L-glutamate-5-semialdehyde:NADP+ 5-oxidoreductase | NADP + Phosphate + 2-Acetamido-5-oxopentanoate ⇌ NADPH + n-acetylglutamyl-phosphate | cytosol | 1.2.1.38 | - | -
rxn02275: 4-Guanidinobutanamide amidohydrolase | H2O + 4-Guanidinobutanamide → NH3 + 4-Guanidinobutanoate | cytosol | 3.5.1.4 | - | -
rxn02356: trans-4-Hydroxy-L-proline:NAD+ 5-oxidoreductase | NAD + trans-4-Hydroxy-L-proline ⇌ NADH + H+ + 3-Hydroxy-L-1-pyrroline-5-carboxylate | cytosol | 1.5.1.2, 1.5.1.12 | - | -
rxn02358: trans-4-Hydroxy-L-proline:NADP+ 5-oxidoreductase | NADP + trans-4-Hydroxy-L-proline ⇌ NADPH + H+ + 3-Hydroxy-L-1-pyrroline-5-carboxylate | cytosol | 1.5.1.2, 1.5.1.12 | - | -
rxn03426: D-Aspartate:2-oxoglutarate aminotransferase | D-Aspartate + 4-Hydroxy-2-oxoglutarate ⇌ Oxaloacetate + 4-Hydroxy-L-glutamate | cytosol | 2.6.1.21 | - | -